# Multi-process regulation > RAM (Regulation of Ace2 and Morphogenesis) signalling > scaffold component (FRY)

Organism: Glycine max
Source: MapMan bin assignment (PLAZA 5.0)

Genes assigned to this bin (2):
- LOC100783681 (protein furry homolog)
- LOC100807530 (protein furry homolog)

Identifier: 27.12.5
Parent bin: Multi-process regulation > RAM (Regulation of Ace2 and Morphogenesis) signalling
